Glycine biosynthesis in Paenibacillus agilis

Class: Amino-acid biosynthesis. Proteins placed by automatic annotation (unreviewed entries).

Sub-pathway: glycine from L-serine
Step 1 of 1: glycine hydroxymethyltransferase (EC 2.1.2.1). Genes: glyA (FPZ44_17165, A0A559IPD5)
  (6R)-5,10-methylene-5,6,7,8-tetrahydrofolate + glycine + H2O = (6S)-5,6,7,8-tetrahydrofolate + L-serine [RHEA:15481]
